# AGAT deficiency

Organism: Mus musculus
Source: Rat Genome Database disease ontology annotations
Evidence codes: ISO sequence orthology

An amino acid metabolic disorder that has material basis in a mutation in the GATM gene resulting in deficiency of arginine:glycine amidinotransferase which then limits creatine synthesis.

Genes annotated directly (1):
- Gatm (glycine amidinotransferase (L-arginine:glycine amidinotransferase)): ISO from CTD; ISO from OMIM; ISO from ClinVar PMID:11555793

Identifier: DOID:0050712
Synonyms: arginine:glycine amidinotransferase deficiency; CCDS3; cerebral creatine deficiency syndrome 3; creatine deficiency syndrome due to AGAT deficiency; GATM deficiency; L-Arginine:Glycine Aminidotransferase Deficiency
Parent terms: is a autosomal recessive disease; is a cerebral creatine deficiency syndrome; is a intellectual disability; is a Developmental Disabilities; is a speech disorder
